Pathway: Carbapenem biosynthesis - Paenibacillus peoriae
KEGG pathway ppeo00332
Organism: Paenibacillus peoriae (Prokaryotes > Bacteria > Bacilli > Paenibacillus)
Projected from a reference pathway through KEGG orthologs, so not all of it need apply to this organism.
Class: Metabolism > Biosynthesis of other secondary metabolites

[Reactions]
* L-Glutamate => L-Glutamyl 5-phosphate. ATP + L-Glutamate <=> ADP + L-Glutamyl 5-phosphate (R00239, EC 2.7.2.11). Catalysed by glutamate 5-kinase: ABE82_14750.
* L-Glutamyl 5-phosphate => L-Glutamate 5-semialdehyde. L-Glutamate 5-semialdehyde + Orthophosphate + NADP+ <=> L-Glutamyl 5-phosphate + NADPH + H+ (R03313, EC 1.2.1.41). Catalysed by glutamate-5-semialdehyde dehydrogenase: proA (ABE82_14755).
